Target: Acsl4
Organism: Mus musculus (translated from human by orthology)
Evidence: text mining, prediction, high-throughput screens or automatic expansion of pathway diagrams; not curated as such by hand
Identifier: Q9QUJ7
Protein name: Long-chain-fatty-acid--CoA ligase 4

Text-mined or predicted regulation:
1. Transcription factors without a cited paper, each regulates transcription of Acsl4: Cebpa, Ctcf, Esr1, Foxa1, Gata3, Hnf4a [PAZAR, DoRothEA confidence D]; Egr1 [ENCODE-proximal, PAZAR, DoRothEA confidence D]; Mbd4 [ReMap, DoRothEA confidence D]; Stat1 [ARACNe-GTEx, PAZAR, DoRothEA confidence D]